Organism: Marinihelvus fidelis. Proteins placed by automatic annotation (unreviewed entries).

Member: enoyl-[acyl-carrier-protein] reductase (NADH) (EC 1.3.1.9). Genes: F3N42_15540 (A0A5N0T3Z6)
  a 2,3-saturated acyl-[ACP] + NAD(+) = a (2E)-enoyl-[ACP] + NADH + H(+) [RHEA:10240]
Member: beta-ketoacyl-[acyl-carrier-protein] synthase III (EC 2.3.1.180). Genes: fabH (F3N42_07550, A0A5N0TDU6)
  malonyl-[ACP] + acetyl-CoA + H(+) = 3-oxobutanoyl-[ACP] + CO2 + CoA [RHEA:12080]
Member: 3-oxoacyl-[acyl-carrier-protein] reductase (EC 1.1.1.100). Genes: fabG (F3N42_07540, A0A5N0TC70)
  a (3R)-hydroxyacyl-[ACP] + NADP(+) = a 3-oxoacyl-[ACP] + NADPH + H(+) [RHEA:17397]
Member: beta-ketoacyl-[acyl-carrier-protein] synthase I (EC 2.3.1.41); beta-ketoacyl-[acyl-carrier-protein] synthase II (EC 2.3.1.179). Genes: fabF (F3N42_07530, A0A5N0TAL3)
  a fatty acyl-[ACP] + malonyl-[ACP] + H(+) = a 3-oxoacyl-[ACP] + holo-[ACP] + CO2 [RHEA:22836]
  (9Z)-hexadecenoyl-[ACP] + malonyl-[ACP] + H(+) = 3-oxo-(11Z)-octadecenoyl-[ACP] + holo-[ACP] + CO2 [RHEA:55040]
Other members. Genes: acpP (F3N42_08750, A0A5N0T8X7), F3N42_08760 (A0A5N0T9H5), F3N42_09955 (A0A5N0T9L9), acpP (F3N42_07535, A0A5N0TAC6), F3N42_08720 (A0A5N0TAE6)

Pathway: fatty acid biosynthesis (lipid metabolism) in Marinihelvus fidelis.
